GMP biosynthesis in Pseudodesulfovibrio profundus

Class: Purine metabolism. Proteins placed by automatic annotation (unreviewed entries).

Sub-pathway: GMP from XMP (L-Gln route)
Step 1 of 1: GMP synthase (glutamine-hydrolyzing) (EC 6.3.5.2). Genes: guaA (DPRO_3878, A0A2C8FDD9)
  XMP + L-glutamine + ATP + H2O = GMP + L-glutamate + AMP + diphosphate + 2 H(+) [RHEA:11680]
